Arginine and proline metabolism - Coenobita brevimanus (land hermit crab)
KEGG pathway cbrm00330
Organism: Coenobita brevimanus (land hermit crab)
Genes are placed on KEGG's reference pathway by orthology. The organism may not use every step.
Only part of this genome's gene assignments is listed here.
Class: Metabolism > Amino acid metabolism

[Reactions]
N4-Acetylaminobutanal => 4-Acetamidobutanoate. N4-Acetylaminobutanal + NAD+ + H2O <=> 4-Acetamidobutanoate + NADH + H+ (R05050, EC 1.2.1.3). Catalysed by aldehyde dehydrogenase family 9 member A1: 145398966.
L-Arginine => N(omega)-Hydroxyarginine. L-Arginine + Oxygen + NADPH + H+ <=> N(omega)-Hydroxyarginine + NADP+ + H2O (R00558, EC 1.14.13.39). Catalysed by nitric-oxide synthase, brain: Nos (145403782).
N(omega)-Hydroxyarginine => Nitric oxide. NADPH + 2 N(omega)-Hydroxyarginine + 2 Oxygen + H+ <=> NADP+ + 2 Nitric oxide + 2 L-Citrulline + 2 H2O (R00111, EC 1.14.13.39). Catalysed by nitric-oxide synthase, brain: Nos.
4-Aminobutyraldehyde => 4-Aminobutanoate. 4-Aminobutyraldehyde + NADP+ + H2O <=> 4-Aminobutanoate + NADPH + H+ (R01986, EC 1.2.1.3). Catalysed by aldehyde dehydrogenase family 9 member A1: 145398966.
4-Aminobutyraldehyde => 4-Aminobutanoate. 4-Aminobutyraldehyde + NAD+ + H2O <=> 4-Aminobutanoate + NADH + H+ (R02549, EC 1.2.1.3). Catalysed by aldehyde dehydrogenase family 9 member A1: 145398966.
